One subsystem of Roseitalea-porphyridii (paromita98/RECONSTRUCTION-OF-GENOME-SCALE-METABOLIC-MODEL), a genome-scale metabolic model of Roseitalea porphyridii: 65 reactions and 6 genes.

reaction | equation | compartment | EC | gene rule | PMID
Succinyl-CoA:acetyl-CoA C-acyltransferase | CoA + 3-Oxoadipyl-CoA => Acetyl-CoA + Succinyl-CoA | cytosol | 2.3.1.9, 2.3.1.16 | - | -
acetyl-CoA:propanoyl-CoA 2-C-acetyltransferase | Acetyl-CoA + Propionyl-CoA <=> CoA + 2-Methylacetoacetyl-CoA | cytosol | 2.3.1.9, 2.3.1.16 | - | -
butanoyl-CoA:acetyl-CoA C-butanoyltransferase | Acetyl-CoA + Butyryl-CoA <=> CoA + 3-Oxohexanoyl-CoA | cytosol | 2.3.1.9, 2.3.1.16 | - | -
(S)-Hydroxyhexanoyl-CoA:NAD+ oxidoreductase | NAD + (S)-Hydroxyhexanoyl-CoA <=> H+ + NADH + 3-Oxohexanoyl-CoA | cytosol | 1.1.1.35 | NZ_CP036532_1_2273788_2271812 or NZ_CP036532_1_379299_381452 | -
Octanoyl-CoA:acetyl-CoA C-acyltransferase | Acetyl-CoA + Octanoyl-CoA <=> CoA + 3-Oxodecanoyl-CoA | cytosol | 2.3.1.9, 2.3.1.16 | - | -
(S)-Hydroxydecanoyl-CoA:NAD+ oxidoreductase | NAD + (S)-Hydroxydecanoyl-CoA <=> H+ + NADH + 3-Oxodecanoyl-CoA | cytosol | 1.1.1.35 | NZ_CP036532_1_2273788_2271812 or NZ_CP036532_1_379299_381452 | -
myristoyl-CoA:acetylCoA C-myristoyltransferase | Acetyl-CoA + Myristoyl-CoA <=> CoA + 3-Oxopalmitoyl-CoA | cytosol | 2.3.1.9, 2.3.1.16 | - | -
(S)-3-Hydroxyhexadecanoyl-CoA:NAD+ oxidoreductase | NAD + (S)-3-Hydroxyhexadecanoyl-CoA <=> H+ + NADH + 3-Oxopalmitoyl-CoA | cytosol | 1.1.1.35 | NZ_CP036532_1_2273788_2271812 or NZ_CP036532_1_379299_381452 | -
Decanoyl-CoA:acetyl-CoA C-acyltransferase | Acetyl-CoA + Decanoyl-CoA <=> CoA + 3-Oxododecanoyl-CoA | cytosol | 2.3.1.9, 2.3.1.16 | - | -
(S)-3-Hydroxydodecanoyl-CoA:NAD+ oxidoreductase | NAD + (S)-3-Hydroxydodecanoyl-CoA <=> H+ + NADH + 3-Oxododecanoyl-CoA | cytosol | 1.1.1.35 | NZ_CP036532_1_2273788_2271812 or NZ_CP036532_1_379299_381452 | -
Hexanoyl-CoA:acetyl-CoA C-acyltransferase | Acetyl-CoA + Hexanoyl-CoA <=> CoA + 3-Oxooctanoyl-CoA | cytosol | 2.3.1.9, 2.3.1.16 | - | -
(S)-Hydroxyoctanoyl-CoA:NAD+ oxidoreductase | NAD + (S)-Hydroxyoctanoyl-CoA <=> H+ + NADH + 3-Oxooctanoyl-CoA | cytosol | 1.1.1.35 | NZ_CP036532_1_2273788_2271812 or NZ_CP036532_1_379299_381452 | -
rxn03796 | CoA + Benzoyl acetyl-CoA <=> H+ + Acetyl-CoA + Benzoyl-CoA | cytosol | 2.3.1.9, 2.3.1.16 | - | -
Acyl-CoA:acetyl-CoA C-acyltransferase | Acetyl-CoA + Acyl-CoA <=> CoA + 3-Oxoacyl-CoA | cytosol | 2.3.1.9, 2.3.1.16 | - | -
(3S)-3-Hydroxyacyl-CoA:NAD+ oxidoreductase | NAD + (S)-3-Hydroxyacyl-CoA <=> H+ + NADH + 3-Oxoacyl-CoA | cytosol | 1.1.1.35 | NZ_CP036532_1_2273788_2271812 or NZ_CP036532_1_379299_381452 | -
Lauroyl-CoA:acetyl-CoA C-acyltransferase | Acetyl-CoA + Lauroyl-CoA <=> CoA + 3-Oxotetradecanoyl-CoA | cytosol | 2.3.1.9, 2.3.1.16 | - | -
(S)-3-Hydroxytetradecanoyl-CoA:NAD+ oxidoreductase | H+ + NADH + 3-Oxotetradecanoyl-CoA => NAD + (S)-3-Hydroxytetradecanoyl-CoA | cytosol | 1.1.1.35 | NZ_CP036532_1_2273788_2271812 or NZ_CP036532_1_379299_381452 | -
(S)-3-Hydroxytetradecanoyl-CoA hydro-lyase | (S)-3-Hydroxytetradecanoyl-CoA <=> H2O + (2E)-Tetradecenoyl-CoA | cytosol | 4.2.1.17 | NZ_CP036532_1_2273782_2271833 or NZ_CP036532_1_379266_381437 | -
rxn07681 | Acetyl-CoA + OPC6-CoA <=> CoA + 3-Oxo-OPC8-CoA | cytosol | 2.3.1.9, 2.3.1.16 | - | -
rxn07680 | NAD + 3-Hydroxy-OPC8-CoA <=> H+ + NADH + 3-Oxo-OPC8-CoA | cytosol | 1.1.1.35 | NZ_CP036532_1_2273788_2271812 or NZ_CP036532_1_379299_381452 | -
rxn07685 | Acetyl-CoA + OPC4-CoA <=> CoA + 3-Oxo-OPC6-CoA | cytosol | 2.3.1.9, 2.3.1.16 | - | -
rxn07684 | NAD + 3-Hydroxy-OPC6-CoA <=> H+ + NADH + 3-Oxo-OPC6-CoA | cytosol | 1.1.1.35 | NZ_CP036532_1_2273788_2271812 or NZ_CP036532_1_379299_381452 | -
rxn07689 | Acetyl-CoA + (+)-7-Isojasmonic acid CoA <=> CoA + 3-Oxo-OPC4-CoA | cytosol | 2.3.1.9, 2.3.1.16 | - | -
rxn07688 | NAD + 3-Hydroxy-OPC4-CoA <=> H+ + NADH + 3-Oxo-OPC4-CoA | cytosol | 1.1.1.35 | NZ_CP036532_1_2273788_2271812 or NZ_CP036532_1_379299_381452 | -
rxn07727 | Acetyl-CoA + (4Z,7Z,10Z,13Z,16Z,19Z)-Docosahexaenoyl-CoA <=> CoA + (6Z,9Z,12Z,15Z,18Z,21Z)-3-Oxotetracosahexa-6,9,12,15,18,21-enoyl-CoA | cytosol | 2.3.1.9, 2.3.1.16 | - | -
rxn07743 | Acetyl-CoA + (4Z,7Z,10Z,13Z,16Z)-Docosapentaenoyl-CoA <=> CoA + (6Z,9Z,12Z,15Z,18Z)-3-Oxotetracosapenta-6,9,12,15,18-enoyl-CoA | cytosol | 2.3.1.9, 2.3.1.16 | - | -
7-methyl-3-oxo-6-octenoyl-CoA:acetyl-CoA C-acyltransferase | CoA + 7-Methyl-3-oxo-6-octenoyl-CoA <=> Acetyl-CoA + 5-Methylhex-4-enoyl-CoA | cytosol | 2.3.1.9, 2.3.1.16 | - | -
3-methylcrotonyl-CoA:acetyl-CoA C-acyltransferase | CoA + 5-Methyl-3-oxo-4-hexenoyl-CoA <=> H+ + Acetyl-CoA + Dimethylacryloyl-CoA | cytosol | 2.3.1.9, 2.3.1.16 | - | -
3-Hydroxyisopentyl-CoA hydro-lyase | 3-Hydroxyisovaleryl-CoA <=> H2O + H+ + Dimethylacryloyl-CoA | cytosol | 4.2.1.17 | NZ_CP036532_1_2273782_2271833 or NZ_CP036532_1_379266_381437 | -
(S)-3-Hydroxybutanoyl-CoA:NAD+ oxidoreductase | NAD + (S)-3-Hydroxybutyryl-CoA <=> H+ + NADH + Acetoacetyl-CoA | cytosol | 1.1.1.35 | NZ_CP036532_1_2273788_2271812 or NZ_CP036532_1_379299_381452 | -
3-Hydroxypropionyl-CoA hydro-lyase | 3-Hydroxypropanoyl-CoA <=> H2O + Acrylyl-CoA | cytosol | 4.2.1.17 | NZ_CP036532_1_2273782_2271833 or NZ_CP036532_1_379266_381437 | -
(S)-3-Hydroxydodecanoyl-CoA hydro-lyase | (S)-3-Hydroxydodecanoyl-CoA <=> H2O + (2E)-Dodecenoyl-CoA | cytosol | 4.2.1.17 | NZ_CP036532_1_2273782_2271833 or NZ_CP036532_1_379266_381437 | -
(2S,3S)-3-Hydroxy-2-methylbutanoyl-CoA hydro-liase | 2-methyl-3-hydroxy-butyryl-CoA <=> H2O + Tiglyl-CoA | cytosol | 4.2.1.17 | NZ_CP036532_1_2273782_2271833 or NZ_CP036532_1_379266_381437 | -
Enoyl-CoA-hydratase-1 | H2O + H+ + Tiglyl-CoA <=> 3-Hydroxy-2-methyl-butyryl-CoA | cytosol | 4.2.1.17 | NZ_CP036532_1_2273782_2271833 or NZ_CP036532_1_379266_381437 | -
(S)-3-Hydroxyisobutyryl-CoA hydro-lyase | H2O + Methacrylyl-CoA <=> (S)-3-Hydroxyisobutyryl-CoA | cytosol | 4.2.1.17 | NZ_CP036532_1_2273782_2271833 or NZ_CP036532_1_379266_381437 | -
(S)-3-Hydroxyhexadecanoyl-CoA hydro-lyase | (S)-3-Hydroxyhexadecanoyl-CoA <=> H2O + (2E)-Hexadecenoyl-CoA | cytosol | 4.2.1.17 | NZ_CP036532_1_2273782_2271833 or NZ_CP036532_1_379266_381437 | -
(S)-Hydroxydecanoyl-CoA hydro-lyase | (S)-Hydroxydecanoyl-CoA <=> H2O + (2E)-Decenoyl-CoA | cytosol | 4.2.1.17 | NZ_CP036532_1_2273782_2271833 or NZ_CP036532_1_379266_381437 | -
(S)-Hydroxyoctanoyl-CoA hydro-lyase | (S)-Hydroxyoctanoyl-CoA <=> H2O + (2E)-Octenoyl-CoA | cytosol | 4.2.1.17 | NZ_CP036532_1_2273782_2271833 or NZ_CP036532_1_379266_381437 | -
(S)-Hydroxyhexanoyl-CoA hydro-lyase | (S)-Hydroxyhexanoyl-CoA <=> H2O + (2E)-Hexenoyl-CoA | cytosol | 4.2.1.17 | NZ_CP036532_1_2273782_2271833 or NZ_CP036532_1_379266_381437 | -
3alpha,7alpha,24-trihydroxy-5beta-cholestanoyl-CoA:NAD+ oxidoreductase | NAD + 3alpha,7alpha,24-Trihydroxy-5beta-cholestanoyl-CoA <=> H+ + NADH + 3alpha,7alpha-Dihydroxy-5beta-24-oxocholestanoyl-CoA | cytosol | 1.1.1.35 | NZ_CP036532_1_2273788_2271812 or NZ_CP036532_1_379299_381452 | -
acetyl-CoA C-acyltransferase, putative / 3-ketoacyl-CoA thiolase, putative | CoA + 3alpha,7alpha-Dihydroxy-5beta-24-oxocholestanoyl-CoA => Propionyl-CoA + Chenodeoxyglycocholoyl-CoA | cytosol | 2.3.1.9, 2.3.1.16 | - | -
3alpha,7alpha,12alpha,24-tetrahydroxy-5beta-cholestanoyl-CoA:NAD+ oxidoreductase | NAD + 3alpha,7alpha,12alpha,24-Tetrahydroxy-5beta-cholestanoyl-CoA <=> H+ + NADH + 3alpha,7alpha,12alpha-Trihydroxy-5beta-24-oxocholestanoyl-CoA | cytosol | 1.1.1.35 | NZ_CP036532_1_2273788_2271812 or NZ_CP036532_1_379299_381452 | -
3alpha,7alpha,12alpha,24-tetrahydroxy-5beta-cholestanoyl-CoA:NAD+ oxidoreductase | NAD + (24R,25R)-3alpha,7alpha,12alpha,24-Tetrahydroxy-5beta-cholestan-26- oyl-CoA <=> H+ + NADH + 3alpha,7alpha,12alpha-Trihydroxy-5beta-24-oxocholestanoyl-CoA | cytosol | 1.1.1.35 | NZ_CP036532_1_2273788_2271812 or NZ_CP036532_1_379299_381452 | -
(3S)-3-Hydroxyacyl-CoA:NAD+ oxidoreductase | NAD + (Hydroxymethylphenyl)succinyl-CoA <=> H+ + NADH + Benzoylsuccinyl-CoA | cytosol | 1.1.1.35 | NZ_CP036532_1_2273788_2271812 or NZ_CP036532_1_379299_381452 | -
cis-2-Methyl-5-isopropylhexa-2,5-dienoyl-CoA hydro-lyase | H2O + cis-2-Methyl-5-isopropylhexa-2,5-dienoyl-CoA <=> 3-Hydroxy-2,6-dimethyl-5-methylene-heptanoyl-CoA | cytosol | 4.2.1.17 | NZ_CP036532_1_2273782_2271833 or NZ_CP036532_1_379266_381437 | -
trans-2-Methyl-5-isopropylhexa-2,5-dienoyl-CoA hydro-lyase | H2O + trans-2-Methyl-5-isopropylhexa-2,5-dienoyl-CoA <=> 3-Hydroxy-2,6-dimethyl-5-methylene-heptanoyl-CoA | cytosol | 4.2.1.17 | NZ_CP036532_1_2273782_2271833 or NZ_CP036532_1_379266_381437 | -
(S)-3-hydroxyacyl-CoA:NAD+ oxidoreductase | H+ + NADH + 3-Oxoadipyl-CoA => NAD + (3S)-3-Hydroxyadipyl-CoA | cytosol | 1.1.1.35 | NZ_CP036532_1_2273788_2271812 or NZ_CP036532_1_379299_381452 | -
(3S)-3-hydroxyacyl-CoA hydro-lyase | H2O + 5-Carboxy-2-pentenoyl-CoA <=> H+ + (3S)-3-Hydroxyadipyl-CoA | cytosol | 4.2.1.17 | NZ_CP036532_1_2273782_2271833 or NZ_CP036532_1_379266_381437 | -
(3S)-3-Hydroxyacyl-CoA hydro-lyase | (S)-3-Hydroxyacyl-CoA <=> H2O + trans-2-Enoyl-CoA | cytosol | 4.2.1.17 | NZ_CP036532_1_2273782_2271833 or NZ_CP036532_1_379266_381437 | -
(3R)-3-Hydroxyacyl-CoA hydro-lyase | (R)-3-Hydroxyacyl-CoA <=> H2O + cis-2,3-Dehydroacyl-CoA | cytosol | 4.2.1.17 | NZ_CP036532_1_2273782_2271833 or NZ_CP036532_1_379266_381437 | -
rxn07679 | 3-Hydroxy-OPC8-CoA <=> H2O + trans-2-Enoyl-OPC8-CoA | cytosol | 4.2.1.17 | NZ_CP036532_1_2273782_2271833 or NZ_CP036532_1_379266_381437 | -
rxn07683 | 3-Hydroxy-OPC6-CoA <=> H2O + trans-2-Enoyl-OPC6-CoA | cytosol | 4.2.1.17 | NZ_CP036532_1_2273782_2271833 or NZ_CP036532_1_379266_381437 | -
rxn07687 | 3-Hydroxy-OPC4-CoA <=> H2O + trans-2-Enoyl-OPC4-CoA | cytosol | 4.2.1.17 | NZ_CP036532_1_2273782_2271833 or NZ_CP036532_1_379266_381437 | -
3-hydroxy-5-methylhex-4-enoyl-CoA hydro-lyase | H2O + (2E)-5-Methylhexa-2,4-dienoyl-CoA <=> 3-Hydroxy-5-methylhex-4-enoyl-CoA | cytosol | 4.2.1.17 | NZ_CP036532_1_2273782_2271833 or NZ_CP036532_1_379266_381437 | -
3-hydroxy-5-methylhex-4-enoyl-CoA:NAD+ oxidoreductase | NAD + 3-Hydroxy-5-methylhex-4-enoyl-CoA <=> H+ + NADH + 5-Methyl-3-oxo-4-hexenoyl-CoA | cytosol | 1.1.1.35 | NZ_CP036532_1_2273788_2271812 or NZ_CP036532_1_379299_381452 | -
3-hydroxyacyl-CoA dehydratase (3-hydroxyoctadecanoyl-CoA) | (S)-3-Hydroxyoctadecanoyl-CoA <=> H2O + (2E)-Octadecenoyl-CoA | cytosol | 4.2.1.17 | NZ_CP036532_1_2273782_2271833 or NZ_CP036532_1_379266_381437 | -
3-hydroxyacyl-CoA dehydrogenase (3-oxooctadecanoyl-CoA) | NAD + (S)-3-Hydroxyoctadecanoyl-CoA => H+ + NADH + 3-Oxostearoyl-CoA | cytosol | 1.1.1.35 | NZ_CP036532_1_2273788_2271812 or NZ_CP036532_1_379299_381452 | -
3-ketoacyl-CoA thiolase | CoA + 3-Oxostearoyl-CoA => H+ + Acetyl-CoA + Palmitoyl-CoA | cytosol | 2.3.1.9, 2.3.1.16 | - | -
acyl-CoA oxidase (hexadecanoyl-CoA), peroxisomal | O2 + Palmitoyl-CoA => H2O2 + (2E)-Hexadecenoyl-CoA | cytosol | 1.3.3.6 | NZ_CP036532_1_2388507_2387344 | -
acyl-CoA oxidase (octadecanoyl-CoA), peroxisomal | H+ + O2 + strcoa => H2O2 + (2E)-Octadecenoyl-CoA | cytosol | 1.3.3.6 | NZ_CP036532_1_2388507_2387344 | -
acyl-CoA oxidase | O2 + Myristoyl-CoA => H2O2 + (2E)-Tetradecenoyl-CoA | cytosol | 1.3.3.6 | NZ_CP036532_1_2388507_2387344 | -
acyl-CoA oxidase (dodecanoyl-CoA), peroxisomal | O2 + Lauroyl-CoA => H2O2 + (2E)-Dodecenoyl-CoA | cytosol | 1.3.3.6 | NZ_CP036532_1_2388507_2387344 | -
acyl-CoA oxidase (decanoyl-CoA), peroxisomal | O2 + Decanoyl-CoA => H2O2 + (2E)-Decenoyl-CoA | cytosol | 1.3.3.6 | NZ_CP036532_1_2388507_2387344 | -
Enoyl-CoA hydratase | H2O + H+ + Methacrylyl-CoA <=> 3-Hydroxyisobutyryl-CoA | cytosol | 4.2.1.17 | NZ_CP036532_1_2273782_2271833 or NZ_CP036532_1_379266_381437 | -
3-Hydroxy-2-methylpropanoate:NAD+ oxidoreductase | NAD + (2R)-3-hydroxy-2-methylpropanoate <=> H+ + NADH + (2S)-2-methyl-3-oxopropanoate | cytosol | 1.1.1.35 | NZ_CP036532_1_2273788_2271812 or NZ_CP036532_1_379299_381452 or NZ_CP036532_1_904316_905152 | -

Genes: NZ_CP036532_1_2273788_2271812, NZ_CP036532_1_379299_381452, NZ_CP036532_1_2273782_2271833, NZ_CP036532_1_379266_381437, NZ_CP036532_1_2388507_2387344, NZ_CP036532_1_904316_905152

Subsystem: fatty acid beta-oxidation II (peroxisome)